# Protein biosynthesis > ribosome biogenesis > large ribosomal subunit (LSU) > LSU processome > 60S ribosomal subunit cytoplasmic maturation > elongation-factor-like regulatory GTPase (Efl1)

Organism: Phyllostachys edulis
Source: MapMan bin assignment (PLAZA 5.0)

Genes assigned to this bin (1):
- PH02Gene30846

Identifier: 17.1.2.2.3.4
Parent bin: Protein biosynthesis > ribosome biogenesis > large ribosomal subunit (LSU) > LSU processome > 60S ribosomal subunit cytoplasmic maturation
